MapMan bin: Vesicle trafficking > endocytic trafficking > ubiquitylated cargo adaptation > cargo deubiquitination > deubiquitinase recruiting protein (BRO1)
Species: Eragrostis curvula
Database: MapMan bin assignment (PLAZA 5.0)
Identifier: 22.4.3.2.2
Parent bin: Vesicle trafficking > endocytic trafficking > ubiquitylated cargo adaptation > cargo deubiquitination

Genes assigned to this bin (2):
- EJB05_23906
- EJB05_52116
